Beta-ketoadipate pathway in Corynebacterium cystitidis DSM 20524

Class: Aromatic compound metabolism. Proteins placed by automatic annotation (unreviewed entries).

Sub-pathway: 5-oxo-4,5-dihydro-2-furylacetate from catechol
Step 3 of 3: muconolactone Delta-isomerase (EC 5.3.3.4). Genes: SAMN05661109_01220 (A0A1H9SQE3)
  (S)-muconolactone = (4,5-dihydro-5-oxofuran-2-yl)-acetate [RHEA:12348]
